Purine nucleoside salvage in Halopseudomonas salegens

Class: Purine metabolism. Proteins placed by automatic annotation (unreviewed entries).

Member: S-methyl-5'-thioinosine phosphorylase (EC 2.4.2.44). Genes: SAMN05216210_1109 (A0A1H2EX12)
  S-methyl-5'-thioinosine + phosphate = 5-(methylsulfanyl)-alpha-D-ribose 1-phosphate + hypoxanthine [RHEA:30643]
